Reactions with no subsystem in Sphingobium sp. SYK-6 (part 2 of 2)
Subsystem of KBase model GCF_000283515.1, a genome-scale metabolic model of Sphingobium sp. SYK-6. It holds 196 reactions and 212 genes.

97. 6-methyl-3-hydroxy-octanoyl-ACP hydro-lyase (rxn05365_c0), EC 4.2.1.0
   6-methyl-3-hydroxy-octanoyl-ACP -> H2O + 6-methyl-trans-oct-2-enoyl-ACP  (cytosol)

98. 6-methyl-trans-oct-2-enoyl-ACP:NAD+ oxidoreductase (A-specific) (rxn05434_c0), EC 1.3.1.0
   NADH + H+ + 6-methyl-trans-oct-2-enoyl-ACP -> NAD + 6-methyl-octanoyl-ACP  (cytosol)
   Genes: SLG_RS12545 and SLG_RS01310

99. 6-methyl-octanoyl-ACP:malonyl-[acyl-carrier-protein] C-acyltransferase (decarboxylating) (rxn05367_c0), EC 2.3.1.0
   Malonyl-acyl-carrierprotein- + 6-methyl-octanoyl-ACP -> CO2 + ACP + 8-methyl-3-oxo-decanoyl-ACP  (cytosol)
   Genes: SLG_RS03365 and SLG_RS10520

100. 8-methyl-3-oxo-decanoyl-ACP:NADP+ oxidoreductase (rxn05368_c0), EC 1.1.1.0
   NADPH + H+ + 8-methyl-3-oxo-decanoyl-ACP <-> NADP + 8-methyl-3-hydroxy-decanoyl-ACP  (cytosol)
   Genes: SLG_RS03525 and SLG_RS09900 and SLG_RS04725 and SLG_RS13825 and SLG_RS14015 and SLG_RS05935 and SLG_RS18855 and SLG_RS02420 and SLG_RS17280 and SLG_RS06215 and SLG_RS10535 and SLG_RS16515 and SLG_RS09170 and SLG_RS09315

101. 8-methyl-3-hydroxy-decanoyl-ACP hydro-lyase (rxn05369_c0), EC 4.2.1.0
   8-methyl-3-hydroxy-decanoyl-ACP -> H2O + 8-methyl-trans-dec-2-enoyl-ACP  (cytosol)

102. 8-methyl-trans-dec-2-enoyl-ACP:NAD+ oxidoreductase (A-specific) (rxn05435_c0), EC 1.3.1.0
   NADH + H+ + 8-methyl-trans-dec-2-enoyl-ACP -> NAD + 8-methyl-decanoyl-ACP  (cytosol)
   Genes: SLG_RS12545 and SLG_RS01310

103. 8-methyl-decanoyl-ACP:malonyl-[acyl-carrier-protein] C-acyltransferase (decarboxylating) (rxn05371_c0), EC 2.3.1.0
   Malonyl-acyl-carrierprotein- + 8-methyl-decanoyl-ACP -> CO2 + ACP + 10-methyl-3-oxo-dodecanoyl-ACP  (cytosol)
   Genes: SLG_RS03365 and SLG_RS10520

104. 10-methyl-3-oxo-dodecanoyl-ACP:NADP+ oxidoreductase (rxn05372_c0), EC 1.1.1.0
   NADPH + H+ + 10-methyl-3-oxo-dodecanoyl-ACP <-> NADP + 10-methyl-3-hydroxy-dodecanoyl-ACP  (cytosol)
   Genes: SLG_RS03525 and SLG_RS09900 and SLG_RS04725 and SLG_RS13825 and SLG_RS14015 and SLG_RS05935 and SLG_RS18855 and SLG_RS17280 and SLG_RS02420 and SLG_RS06215 and SLG_RS16515 and SLG_RS10535 and SLG_RS09170 and SLG_RS09315

105. 10-methyl-3-hydroxy-dodecanoyl-ACP hydro-lyase (rxn05373_c0), EC 4.2.1.0
   10-methyl-3-hydroxy-dodecanoyl-ACP -> H2O + 10-methyl-trans-dodec-2-enoyl-ACP  (cytosol)

106. 10-methyl-trans-dodec-2-enoyl-ACP:NAD+ oxidoreductase (A-specific) (rxn05436_c0), EC 1.3.1.0
   NADH + H+ + 10-methyl-trans-dodec-2-enoyl-ACP -> NAD + 10-methyl-dodecanoyl-ACP  (cytosol)
   Genes: SLG_RS12545 and SLG_RS01310

107. 10-methyl-dodecanoyl-ACP:malonyl-[acyl-carrier-protein] C-acyltransferase (decarboxylating) (rxn05375_c0), EC 2.3.1.0
   Malonyl-acyl-carrierprotein- + 10-methyl-dodecanoyl-ACP -> CO2 + ACP + 12-methyl-3-oxo-tetra-decanoyl-ACP  (cytosol)
   Genes: SLG_RS03365 and SLG_RS10520

108. 12-methyl-3-oxo-tetra-decanoyl-ACP:NADP+ oxidoreductase (rxn05376_c0), EC 1.1.1.0
   NADPH + H+ + 12-methyl-3-oxo-tetra-decanoyl-ACP <-> NADP + 12-methyl-3-hydroxy-tetra-decanoyl-ACP  (cytosol)
   Genes: SLG_RS03525 and SLG_RS09900 and SLG_RS04725 and SLG_RS13825 and SLG_RS14015 and SLG_RS05935 and SLG_RS18855 and SLG_RS02420 and SLG_RS17280 and SLG_RS06215 and SLG_RS10535 and SLG_RS16515 and SLG_RS09170 and SLG_RS09315

109. 12-methyl-3-hydroxy-tetra-decanoyl-ACP hydro-lyase (rxn05377_c0), EC 4.2.1.0
   12-methyl-3-hydroxy-tetra-decanoyl-ACP -> H2O + 12-methyl-trans-tetra-dec-2-enoyl-ACP  (cytosol)

110. 12-methyl-trans-tetra-dec-2-enoyl-ACP:NAD+ oxidoreductase (A-specific) (rxn05437_c0), EC 1.3.1.0
   NADH + H+ + 12-methyl-trans-tetra-dec-2-enoyl-ACP -> NAD + 12-methyl-tetra-decanoyl-ACP  (cytosol)
   Genes: SLG_RS12545 and SLG_RS01310

111. 12-methyl-tetra-decanoyl-ACP:malonyl-[acyl-carrier-protein] C-acyltransferase (decarboxylating) (rxn05379_c0), EC 2.3.1.0
   Malonyl-acyl-carrierprotein- + 12-methyl-tetra-decanoyl-ACP -> CO2 + ACP + 14-methyl-3-oxo-hexa-decanoyl-ACP  (cytosol)
   Genes: SLG_RS03365 and SLG_RS10520

112. 14-methyl-3-oxo-hexa-decanoyl-ACP:NADP+ oxidoreductase (rxn05380_c0), EC 1.1.1.0
   NADPH + H+ + 14-methyl-3-oxo-hexa-decanoyl-ACP <-> NADP + 14-methyl-3-hydroxy-hexa-decanoyl-ACP  (cytosol)
   Genes: SLG_RS03525 and SLG_RS04725 and SLG_RS09900 and SLG_RS14015 and SLG_RS13825 and SLG_RS05935 and SLG_RS18855 and SLG_RS02420 and SLG_RS17280 and SLG_RS06215 and SLG_RS10535 and SLG_RS16515 and SLG_RS09170 and SLG_RS09315

113. 14-methyl-3-hydroxy-hexa-decanoyl-ACP hydro-lyase (rxn05381_c0), EC 4.2.1.0
   14-methyl-3-hydroxy-hexa-decanoyl-ACP -> H2O + 14-methyl-trans-hexa-dec-2-enoyl-ACP  (cytosol)

114. 14-methyl-trans-hexa-dec-2-enoyl-ACP:NAD+ oxidoreductase (A-specific) (rxn05438_c0), EC 1.3.1.0
   NADH + H+ + 14-methyl-trans-hexa-dec-2-enoyl-ACP -> NAD + 14-methyl-hexa-decanoyl-ACP  (cytosol)
   Genes: SLG_RS12545 and SLG_RS01310

115. citrate hydroxymutase (rxn00973_c0), EC 4.2.1.3
   Citrate <-> Isocitrate  (cytosol)
   Genes: SLG_RS05500 and SLG_RS18545
   KEGG R01324

116. DNA replication (rxn13783_c0)
   -> DNA replication  (cytosol)
   Genes: SLG_RS06590 and SLG_RS01465 and SLG_RS11125 and SLG_RS07755 and SLG_RS09990 and SLG_RS18240 and SLG_RS06670 and SLG_RS00440 and SLG_RS15790 and SLG_RS08220 and SLG_RS02810 and SLG_RS16635 and SLG_RS18445 and SLG_RS05770 and SLG_RS00835 and SLG_RS11280 and SLG_RS18170 and SLG_RS19985 and SLG_RS02815 and SLG_RS18640 and SLG_RS11970

117. aminopeptidase (rxn12637_c0), EC 3.4.13.18
   H2O + gly-asp-L <-> Glycine + L-Aspartate  (cytosol)
   Genes: (SLG_RS05890 and SLG_RS02600) or (SLG_RS07350 and SLG_RS01190) or (SLG_RS00805 and SLG_RS19300) or SLG_RS12680 or SLG_RS16285 or SLG_RS12680

118. Gly-Phe aminopeptidase (rxn12846_c0), EC 3.4.11.2
   H2O + Gly-Phe <-> Glycine + L-Phenylalanine  (cytosol)
   Genes: (SLG_RS05890 and SLG_RS02600) or (SLG_RS07350 and SLG_RS01190) or (SLG_RS00805 and SLG_RS19300) or SLG_RS12680 or SLG_RS16285 or SLG_RS12680

119. aminopeptidase (rxn12641_c0), EC 3.4.13.18
   H2O + L-alanylglycine <-> Glycine + L-Alanine  (cytosol)
   Genes: (SLG_RS05890 and SLG_RS02600) or (SLG_RS07350 and SLG_RS01190) or (SLG_RS00805 and SLG_RS19300) or SLG_RS12680 or SLG_RS16285 or SLG_RS12680

120. Gly-Try aminopeptidase (rxn12847_c0), EC 3.4.11.2
   H2O + Gly-Tyr <-> Glycine + L-Tyrosine  (cytosol)
   Genes: (SLG_RS05890 and SLG_RS02600) or (SLG_RS07350 and SLG_RS01190) or (SLG_RS00805 and SLG_RS19300) or SLG_RS12680 or SLG_RS16285 or SLG_RS12680

121. aminopeptidase (rxn12646_c0), EC 3.4.13.18
   H2O + Gly-Gln <-> Glycine + L-Glutamine  (cytosol)
   Genes: (SLG_RS05890 and SLG_RS02600) or (SLG_RS07350 and SLG_RS01190) or (SLG_RS00805 and SLG_RS19300) or SLG_RS12680 or SLG_RS16285 or SLG_RS12680

122. Gly-Cys aminopeptidase (rxn12844_c0), EC 3.4.11.2
   H2O + Gly-Cys <-> Glycine + L-Cysteine  (cytosol)
   Genes: (SLG_RS05890 and SLG_RS02600) or (SLG_RS07350 and SLG_RS01190) or (SLG_RS00805 and SLG_RS19300) or SLG_RS12680 or SLG_RS16285 or SLG_RS12680

123. methionyl aminopeptidase (rxn12634_c0)
   H2O + gly-glu-L <-> L-Glutamate + Glycine  (cytosol)
   Genes: (SLG_RS05890 and SLG_RS02600) or (SLG_RS07350 and SLG_RS01190) or (SLG_RS00805 and SLG_RS19300) or SLG_RS12680 or SLG_RS16285 or SLG_RS12680

124. 10-Formyltetrahydrofolate:L-glutamate ligase (ADP-forming) (rxn01210_c0), EC 6.3.2.12, 6.3.2.17
   ATP + L-Glutamate + 10-Formyltetrahydrofolate -> ADP + Phosphate + H+ + 10-Formyl-THF-L-glutamate  (cytosol)
   Genes: SLG_RS06720
   KEGG R01654

125. methionyl aminopeptidase (rxn12640_c0)
   H2O + ala-L-glu-L <-> L-Glutamate + L-Alanine  (cytosol)
   Genes: (SLG_RS05890 and SLG_RS02600) or (SLG_RS07350 and SLG_RS01190) or (SLG_RS00805 and SLG_RS19300) or SLG_RS12680 or SLG_RS16285 or SLG_RS12680

126. 4-Hydroxy-L-glutamate:2-oxoglutarate aminotransferase (rxn02339_c0), EC 2.6.1.23
   2-Oxoglutarate + 4-Hydroxy-L-glutamate <-> L-Glutamate + 4-Hydroxy-2-oxoglutarate  (cytosol)
   Genes: SLG_RS18325 and SLG_RS12745 and SLG_RS03035
   KEGG R03266

127. gamma-glutamyltranspeptidase family protein (rxn02792_c0), EC 2.3.2.2
   L-Glutamate + H+ + L-3-Cyanoalanine -> H2O + CO2 + gamma-Glutamyl-3-aminopropiononitrile  (cytosol)
   Genes: SLG_RS08990 and SLG_RS00755 and SLG_RS15860

128. Hydrogenobyrinate  <=> Hydrogenobyrinate a,c diamide (rxn11544_c0)
   H2O + 2 ATP + 2 L-Glutamine + Hydrogenobyrinate <-> 2 ADP + PPi + 2 L-Glutamate + H+ + Hydrogenobyrinate diamide  (cytosol)
   Genes: SLG_RS20030

129. methionyl aminopeptidase (rxn12644_c0)
   H2O + ala-L-Thr-L <-> L-Alanine + L-Threonine  (cytosol)
   Genes: (SLG_RS05890 and SLG_RS02600) or (SLG_RS07350 and SLG_RS01190) or (SLG_RS00805 and SLG_RS19300) or SLG_RS12680 or SLG_RS16285 or SLG_RS12680

130. aminopeptidase (rxn12639_c0), EC 3.4.13.18
   H2O + Ala-Gln <-> L-Alanine + L-Glutamine  (cytosol)
   Genes: (SLG_RS05890 and SLG_RS02600) or (SLG_RS07350 and SLG_RS01190) or (SLG_RS00805 and SLG_RS19300) or SLG_RS12680 or SLG_RS16285 or SLG_RS12680

131. aminopeptidase (rxn12633_c0), EC 3.4.13.18
   H2O + ala-L-asp-L <-> L-Alanine + L-Aspartate  (cytosol)
   Genes: (SLG_RS05890 and SLG_RS02600) or (SLG_RS07350 and SLG_RS01190) or (SLG_RS00805 and SLG_RS19300) or SLG_RS12680 or SLG_RS16285 or SLG_RS12680

132. aminopeptidase (rxn12642_c0), EC 3.4.13.18
   H2O + Ala-His <-> L-Alanine + L-Histidine  (cytosol)
   Genes: (SLG_RS05890 and SLG_RS02600) or (SLG_RS07350 and SLG_RS01190) or (SLG_RS00805 and SLG_RS19300) or SLG_RS12680 or SLG_RS16285 or SLG_RS12680

133. methionyl aminopeptidase (rxn12636_c0)
   H2O + H+ + met-L-ala-L <-> L-Alanine + L-Methionine  (cytosol)
   Genes: (SLG_RS05890 and SLG_RS02600) or (SLG_RS07350 and SLG_RS01190) or (SLG_RS00805 and SLG_RS19300) or SLG_RS12680 or SLG_RS16285 or SLG_RS12680

134. aminopeptidase (rxn12635_c0), EC 3.4.13.18
   H2O + Gly-Met <-> Glycine + L-Methionine  (cytosol)
   Genes: (SLG_RS05890 and SLG_RS02600) or (SLG_RS07350 and SLG_RS01190) or (SLG_RS00805 and SLG_RS19300) or SLG_RS12680 or SLG_RS16285 or SLG_RS12680

135. Gly-Leu aminopeptidase (rxn12845_c0), EC 3.4.11.2
   H2O + Gly-Leu <-> Glycine + L-Leucine  (cytosol)
   Genes: (SLG_RS05890 and SLG_RS02600) or (SLG_RS07350 and SLG_RS01190) or (SLG_RS00805 and SLG_RS19300) or SLG_RS12680 or SLG_RS16285 or SLG_RS12680

136. methionyl aminopeptidase (rxn12645_c0)
   H2O + gly-asn-L <-> Glycine + L-Asparagine  (cytosol)
   Genes: (SLG_RS05890 and SLG_RS02600) or (SLG_RS07350 and SLG_RS01190) or (SLG_RS00805 and SLG_RS19300) or SLG_RS12680 or SLG_RS16285 or SLG_RS12680

137. L-phenylalanine,tetrahydrobiopterin:oxygen oxidoreductase(4-hydroxylating) (rxn04989_c0), EC 1.14.16.1
   O2 + L-Phenylalanine + Tetrahydrobiopterin -> L-Tyrosine + 4a-Hydroxytetrahydrobiopterin  (cytosol)
   Genes: SLG_RS05815
   KEGG R07211

138. 4a-hydroxytetrahydrobiopterin hydro-lyase (rxn03236_c0), EC 4.2.1.96
   4a-Hydroxytetrahydrobiopterin <-> H2O + Dihydrobiopterin  (cytosol)
   Genes: SLG_RS04175
   KEGG R04734

139. NAD kinase (dTTP) (rxn10060_c0), EC 2.7.1.23
   NAD + TTP <-> NADP + H+ + dTDP  (cytosol)
   Genes: SLG_RS10070

140. methionyl aminopeptidase (rxn12638_c0)
   H2O + gly-pro-L -> Glycine + L-Proline  (cytosol)
   Genes: (SLG_RS05890 and SLG_RS02600) or (SLG_RS07350 and SLG_RS01190) or (SLG_RS00805 and SLG_RS19300) or SLG_RS12680 or SLG_RS16285 or SLG_RS12680

141. FACOAL150(anteiso) (rxn05248_c0), EC 6.2.1.3
   ATP + CoA + fa4 -> PPi + AMP + fa4coa  (cytosol)
   Genes: SLG_RS11155 and SLG_RS16340 and SLG_RS12625 and SLG_RS10165 and SLG_RS00750 and SLG_RS10680

142. NCAIR synthetase and NCAIR mutase (rxn05229_c0)
   ATP + H2CO3 + AIR -> ADP + Phosphate + H+ + 5'-Phosphoribosyl-4-carboxy-5-aminoimidazole  (cytosol)
   Genes: SLG_RS02640 and SLG_RS02635

143. 14-methyl-trans-pentadec-2-enoyl-ACP:NAD+ oxidoreductase (A-specific) (rxn05450_c0), EC 1.3.1.0
   NADH + H+ + 14-methyl-trans-pentadec-2-enoyl-ACP -> NAD + 14-methyl-pentadecanoyl-ACP  (cytosol)
   Genes: SLG_RS12545 and SLG_RS01310

144. 4-amino-5-hydroxymethyl-2-methylpyrimidine synthetase (rxn09997_c0)
   H2O + AIR <-> 0.5 O2 + Phosphate + H+ + Glycolaldehyde + Toxopyrimidine  (cytosol)
   Genes: SLG_RS01705

145. Acetyl-CoA:carbon-dioxide ligase (ADP-forming) (rxn06673_c0), EC 6.4.1.2
   Acetyl-CoA + Carboxybiotin-carboxyl-carrier protein -> Malonyl-CoA + Holo-[carboxylase]  (cytosol)
   Genes: SLG_RS08800 and SLG_RS06725
   KEGG R04386

146. 10-methyl-trans-undec-2-enoyl-ACP:NAD+ oxidoreductase (A-specific) (rxn05448_c0), EC 1.3.1.0
   NADH + H+ + 10-methyl-trans-undec-2-enoyl-ACP -> NAD + 10-methyl-undecanoyl-ACP  (cytosol)
   Genes: SLG_RS12545 and SLG_RS01310

147. 10-methyl-undecanoyl-ACP:malonyl-[acyl-carrier-protein] C-acyltransferase (decarboxylating) (rxn05425_c0), EC 2.3.1.0
   Malonyl-acyl-carrierprotein- + 10-methyl-undecanoyl-ACP -> CO2 + ACP + 12-methyl-3-oxo-tridecanoyl-ACP  (cytosol)
   Genes: SLG_RS03365 and SLG_RS10520

148. 12-methyl-3-oxo-tridecanoyl-ACP:NADP+ oxidoreductase (rxn05426_c0), EC 1.1.1.0
   NADPH + H+ + 12-methyl-3-oxo-tridecanoyl-ACP <-> NADP + 12-methyl-3-hydroxy-tridecanoyl-ACP  (cytosol)
   Genes: SLG_RS03525 and SLG_RS09900 and SLG_RS04725 and SLG_RS13825 and SLG_RS14015 and SLG_RS05935 and SLG_RS18855 and SLG_RS02420 and SLG_RS17280 and SLG_RS06215 and SLG_RS10535 and SLG_RS16515 and SLG_RS09170 and SLG_RS09315

149. 6-methyl-trans-hept-2-enoyl-ACP:NAD+ oxidoreductase (A-specific) (rxn05446_c0), EC 1.3.1.0
   NADH + H+ + 6-methyl-trans-hept-2-enoyl-ACP -> NAD + 6-methyl-heptanoyl-ACP  (cytosol)
   Genes: SLG_RS12545 and SLG_RS01310

150. 6-methyl-heptanoyl-ACP:malonyl-[acyl-carrier-protein] C-acyltransferase (decarboxylating) (rxn05417_c0), EC 2.3.1.0
   Malonyl-acyl-carrierprotein- + 6-methyl-heptanoyl-ACP -> CO2 + ACP + 8-methyl-3-oxo-nonanoyl-ACP  (cytosol)
   Genes: SLG_RS03365 and SLG_RS10520

151. 8-methyl-3-oxo-nonanoyl-ACP:NADP+ oxidoreductase (rxn05418_c0), EC 1.1.1.0
   NADPH + H+ + 8-methyl-3-oxo-nonanoyl-ACP <-> NADP + 8-methyl-3-hydroxy-nonanoyl-ACP  (cytosol)
   Genes: SLG_RS03525 and SLG_RS09900 and SLG_RS04725 and SLG_RS13825 and SLG_RS14015 and SLG_RS05935 and SLG_RS18855 and SLG_RS17280 and SLG_RS02420 and SLG_RS06215 and SLG_RS10535 and SLG_RS16515 and SLG_RS09170 and SLG_RS09315

152. guanylate kinase (GMP:dATP) (rxn09562_c0)
   H+ + dATP + GMP <-> GDP + dADP  (cytosol)
   Genes: SLG_RS02260

153. RNA transcription (rxn13784_c0)
   -> RNA transcription  (cytosol)
   Genes: SLG_RS17530 and SLG_RS07660 and SLG_RS07665 and SLG_RS11975 and SLG_RS12280 and SLG_RS05675 and SLG_RS11795 and SLG_RS00155 and SLG_RS00430

154. Ferrocytochrome-c:oxygen oxidoreductase (rxn00058_c0), EC 1.7.2.1, 1.9.3.1
   O2 + 4 H+ + 4 Cytochrome c2+ <-> 2 H2O + 4 Cytochrome c3+  (cytosol)
   Genes: (SLG_RS04120 and SLG_RS04460) or SLG_RS19010 or (SLG_RS04455 and SLG_RS04125) or SLG_RS19020 or SLG_RS19025 or (SLG_RS04455 and SLG_RS04140)
   KEGG R00081

155. aldehyde dehydrogenase (aminoacetaldehyde, NAD) (rxn05735_c0)
   H2O + NAD + Aminoacetaldehyde -> NADH + Glycine + 2 H+  (cytosol)
   Genes: SLG_RS05875 and SLG_RS03750 and SLG_RS03840 and SLG_RS18880 and SLG_RS13810 and SLG_RS05595 and SLG_RS10085 and SLG_RS13470 and SLG_RS04675 and SLG_RS13805 and SLG_RS03570 and SLG_RS14020 and SLG_RS19730

156. aminopeptidase (rxn12643_c0), EC 3.4.13.18
   H2O + Ala-Leu -> L-Alanine + L-Leucine  (cytosol)
   Genes: (SLG_RS05890 and SLG_RS02600) or (SLG_RS07350 and SLG_RS01190) or (SLG_RS00805 and SLG_RS19300) or SLG_RS12680 or SLG_RS16285 or SLG_RS12680

157. FACOAL170(anteiso) (rxn05251_c0), EC 6.2.1.3
   ATP + CoA + fa12 -> PPi + AMP + fa12coa  (cytosol)
   Genes: SLG_RS11155 and SLG_RS16340 and SLG_RS12625 and SLG_RS10165 and SLG_RS00750 and SLG_RS10680

158. 2-octaprenyl-6-methoxyphenol hydroxylase (rxn12224_c0)
   O2 + 2-Octaprenyl-6-methoxyphenol -> H2O + 2-Octaprenyl-6-methoxy-1,4-benzoquinone  (cytosol)
   Genes: SLG_RS15170

159. Protein biosynthesis (rxn13782_c0)
   -> Protein biosynthesis  (cytosol)
   Genes: SLG_RS09980 and SLG_RS07565 and SLG_RS11790 and SLG_RS17610 and SLG_RS17665 and SLG_RS18755 and SLG_RS12010 and SLG_RS17620 and SLG_RS17575 and SLG_RS10560 and SLG_RS17640 and SLG_RS17670 and SLG_RS11820 and SLG_RS18925 and SLG_RS12515 and SLG_RS00465 and SLG_RS15605 and SLG_RS17685 and SLG_RS10440 and SLG_RS17645 and SLG_RS17650 and SLG_RS17660 and SLG_RS10160 and SLG_RS07650 and SLG_RS02570 and SLG_RS02795 and SLG_RS17615 and SLG_RS00470 and SLG_RS00695 and SLG_RS18935 and SLG_RS17605 and SLG_RS18940 and SLG_RS08540 and SLG_RS16255 and SLG_RS00150 and SLG_RS05730 and SLG_RS00630 and SLG_RS07435 and SLG_RS17635 and SLG_RS04085 and SLG_RS17625 and SLG_RS10445 and SLG_RS17565 and SLG_RS19095 and SLG_RS03355 and SLG_RS17585 and SLG_RS10175 and SLG_RS10565 and SLG_RS17540 and SLG_RS14760 and SLG_RS11675 and SLG_RS17525 and SLG_RS17630 and SLG_RS10170 and SLG_RS17600 and SLG_RS17590 and SLG_RS17690 and SLG_RS18145 and SLG_RS10430 and SLG_RS17580 and SLG_RS16790 and SLG_RS00210 and SLG_RS17595 and SLG_RS12555 and SLG_RS17535 and SLG_RS17655 and SLG_RS07595 and SLG_RS18930 and SLG_RS00680 and SLG_RS08545 and SLG_RS18650 and SLG_RS10555 and SLG_RS19090

160. ATP:D-fructose 6-phosphotransferase (rxn00547_c0), EC 2.7.1.1, 2.7.1.4
   ATP + D-Fructose <-> ADP + H+ + D-fructose-6-phosphate  (cytosol)
   Genes: SLG_RS04020 and SLG_RS19180
   KEGG R00760

161. D-mannose-6-phosphate aldose-ketose-isomerase (rxn00559_c0), EC 5.3.1.8
   D-mannose-6-phosphate <-> D-fructose-6-phosphate  (cytosol)
   Genes: SLG_RS16150 and SLG_RS17830
   KEGG R00772

162. D-glucose-6-phosphate aldose-ketose-isomerase (rxn00558_c0), EC 5.3.1.9
   D-glucose-6-phosphate <-> D-fructose-6-phosphate  (cytosol)
   Genes: SLG_RS12270
   KEGG R00771

163. 2-Acetolactate methylmutase (rxn02187_c0), EC 5.4.99.3
   ALCTT <-> 2-Oxo-3-hydroxyisovalerate  (cytosol)
   Genes: SLG_RS10260
   KEGG R03052

164. 3-Oxooctodecanoyl-ACP:malonyl-[acyl-carrier-protein] C-acyltransferase (decarboxylating) (rxn05460_c0), EC 2.3.1.0
   hexadecanoyl-acp + Malonyl-acyl-carrierprotein- -> CO2 + ACP + 3-Oxooctodecanoyl-ACP  (cytosol)
   Genes: SLG_RS03365 and SLG_RS10520

165. 3-Hydroxyoctodecanoyl-ACP:NADP+ oxidoreductase (rxn05461_c0), EC 1.1.1.0
   NADPH + H+ + 3-Oxooctodecanoyl-ACP <-> NADP + 3-Hydroxyoctodecanoyl-ACP  (cytosol)
   Genes: SLG_RS03525 and SLG_RS04725 and SLG_RS09900 and SLG_RS14015 and SLG_RS13825 and SLG_RS05935 and SLG_RS18855 and SLG_RS17280 and SLG_RS02420 and SLG_RS06215 and SLG_RS10535 and SLG_RS16515 and SLG_RS09170 and SLG_RS09315

166. rxn04132 (rxn04132_c0)
   H2O + 5-Hydroxyisourate -> CO2 + H+ + (R)-Allantoin  (cytosol)
   KEGG R06063

167. FACOAL140(ISO) (rxn05247_c0), EC 6.2.1.3
   ATP + CoA + fa1 -> PPi + AMP + fa1coa  (cytosol)
   Genes: SLG_RS11155 and SLG_RS16340 and SLG_RS12625 and SLG_RS10165 and SLG_RS00750 and SLG_RS10680

168. 4-methyl-trans-pent-2-enoyl-ACP:NAD+ oxidoreductase (A-specific) (rxn05445_c0), EC 1.3.1.0
   NADH + H+ + 4-methyl-trans-pent-2-enoyl-ACP -> NAD + 4-methyl-pentanoyl-ACP  (cytosol)
   Genes: SLG_RS12545 and SLG_RS01310

169. 4-methyl-pentanoyl-ACP:malonyl-[acyl-carrier-protein] C-acyltransferase (decarboxylating) (rxn05413_c0), EC 2.3.1.0
   Malonyl-acyl-carrierprotein- + 4-methyl-pentanoyl-ACP -> CO2 + ACP + 6-methyl-3-oxo-heptanoyl-ACP  (cytosol)
   Genes: SLG_RS03365 and SLG_RS10520

170. 6-methyl-3-oxo-heptanoyl-ACP:NADP+ oxidoreductase (rxn05414_c0), EC 1.1.1.0
   NADPH + H+ + 6-methyl-3-oxo-heptanoyl-ACP <-> NADP + 6-methyl-3-hydroxy-heptanoyl-ACP  (cytosol)
   Genes: SLG_RS03525 and SLG_RS04725 and SLG_RS09900 and SLG_RS14015 and SLG_RS13825 and SLG_RS05935 and SLG_RS18855 and SLG_RS17280 and SLG_RS02420 and SLG_RS06215 and SLG_RS10535 and SLG_RS16515 and SLG_RS09170 and SLG_RS09315

171. 12-methyl-trans-tridec-2-enoyl-ACP:NAD+ oxidoreductase (A-specific) (rxn05449_c0), EC 1.3.1.0
   NADH + H+ + 12-methyl-trans-tridec-2-enoyl-ACP -> NAD + 12-methyl-tridecanoyl-ACP  (cytosol)
   Genes: SLG_RS12545 and SLG_RS01310

172. 12-methyl-tridecanoyl-ACP:malonyl-[acyl-carrier-protein] C-acyltransferase (decarboxylating) (rxn05429_c0), EC 2.3.1.0
   Malonyl-acyl-carrierprotein- + 12-methyl-tridecanoyl-ACP -> CO2 + ACP + 14-methyl-3-oxo-pentadecanoyl-ACP  (cytosol)
   Genes: SLG_RS03365 and SLG_RS10520

173. 14-methyl-3-oxo-pentadecanoyl-ACP:NADP+ oxidoreductase (rxn05430_c0), EC 1.1.1.0
   NADPH + H+ + 14-methyl-3-oxo-pentadecanoyl-ACP <-> NADP + 14-methyl-3-hydroxy-pentadecanoyl-ACP  (cytosol)
   Genes: SLG_RS03525 and SLG_RS09900 and SLG_RS04725 and SLG_RS13825 and SLG_RS14015 and SLG_RS05935 and SLG_RS18855 and SLG_RS17280 and SLG_RS02420 and SLG_RS06215 and SLG_RS16515 and SLG_RS10535 and SLG_RS09170 and SLG_RS09315

174. Glycerone phosphate phosphohydrolase (alkaline optimum) (rxn00743_c0), EC 3.1.3.1, 3.1.3.2
   H2O + Glycerone-phosphate -> Phosphate + Glycerone  (cytosol)
   Genes: SLG_RS03600 and SLG_RS13855
   KEGG R01010

175. glycerol-3-phosphate: acyl-coa acyltransferase (16:0) (rxn10202_c0), EC 2.3.1.15
   H+ + Glycerol-3-phosphate + Palmitoyl-CoA -> CoA + 1-hexadecanoyl-sn-glycerol 3-phosphate  (cytosol)
   Genes: SLG_RS03360 and SLG_RS11135

176. palmitoyl-1-acylglycerol-3-phosphate O-acyltransferase (rxn10211_c0), EC 2.3.1.51
   Palmitoyl-CoA + 1-hexadecanoyl-sn-glycerol 3-phosphate -> CoA + 1,2-dihexadecanoyl-sn-glycerol 3-phosphate  (cytosol)
   Genes: SLG_RS04325 and SLG_RS14565 and SLG_RS02045

177. FACOAL170(ISO) (rxn05252_c0), EC 6.2.1.3
   ATP + CoA + fa11 -> PPi + AMP + fa11coa  (cytosol)
   Genes: SLG_RS11155 and SLG_RS16340 and SLG_RS12625 and SLG_RS10165 and SLG_RS00750 and SLG_RS10680

178. FACOAL150(ISO) (rxn05249_c0), EC 6.2.1.3
   ATP + CoA + fa3 -> PPi + AMP + fa3coa  (cytosol)
   Genes: SLG_RS11155 and SLG_RS16340 and SLG_RS12625 and SLG_RS10165 and SLG_RS00750 and SLG_RS10680

179. Dihydrolipoamide:NAD+ oxidoreductase (rxn01241_c0), EC 1.8.1.4
   NAD + Dihydrolipoamide <-> NADH + H+ + Lipoamide  (cytosol)
   Genes: SLG_RS04750 or SLG_RS00355 or SLG_RS17935
   KEGG R01698

180. 8-methyl-trans-non-2-enoyl-ACP:NAD+ oxidoreductase (A-specific) (rxn05447_c0), EC 1.3.1.0
   NADH + H+ + 8-methyl-trans-non-2-enoyl-ACP -> NAD + 8-methyl-nonanoyl-ACP  (cytosol)
   Genes: SLG_RS12545 and SLG_RS01310

181. 8-methyl-nonanoyl-ACP:malonyl-[acyl-carrier-protein] C-acyltransferase (decarboxylating) (rxn05421_c0), EC 2.3.1.0
   Malonyl-acyl-carrierprotein- + 8-methyl-nonanoyl-ACP -> CO2 + ACP + 10-methyl-3-oxo-undecanoyl-ACP  (cytosol)
   Genes: SLG_RS03365 and SLG_RS10520

182. 10-methyl-3-oxo-undecanoyl-ACP:NADP+ oxidoreductase (rxn05422_c0), EC 1.1.1.0
   NADPH + H+ + 10-methyl-3-oxo-undecanoyl-ACP <-> NADP + 10-methyl-3-hydroxy-undecanoyl-ACP  (cytosol)
   Genes: SLG_RS03525 and SLG_RS04725 and SLG_RS09900 and SLG_RS14015 and SLG_RS13825 and SLG_RS05935 and SLG_RS18855 and SLG_RS02420 and SLG_RS17280 and SLG_RS06215 and SLG_RS10535 and SLG_RS16515 and SLG_RS09170 and SLG_RS09315

183. 1,4-alpha-glucan-branching enzyme (rxn05740_c0)
   Phosphate + Glycogen <-> Glucose-1-phosphate + glycogen(n-1)  (cytosol)
   Genes: SLG_RS17205 and SLG_RS04225

184. rxn04133 (rxn04133_c0)
   H2O + 5-Hydroxyisourate -> CO2 + H+ + Allantoin  (cytosol)
   KEGG R06064

185. protein-dithiol:NADP+ oxidoreductase (rxn06526_c0), EC 1.8.1.8
   NADP + Protein dithiol <-> NADPH + H+ + Protein disulfide  (cytosol)
   Genes: SLG_RS03605
   KEGG R03914

186. Cystathionine L-homocysteine-lyase (deaminating) (rxn00950_c0), EC 4.4.1.8
   H2O + Cystathionine -> NH3 + Pyruvate + Homocysteine  (cytosol)
   Genes: SLG_RS19240
   KEGG R01285

187. 2-Acetolactate pyruvate-lyase (carboxylating) (rxn02185_c0), EC 2.2.1.6
   TPP + ALCTT <-> Pyruvate + 2-Hydroxyethyl-ThPP  (cytosol)
   Genes: SLG_RS10255 and SLG_RS17325 and SLG_RS10245
   KEGG R03050

188. (S)-2-Aceto-2-hydroxybutanoate pyruvate-lyase (carboxylating) (rxn03194_c0), EC 2.2.1.6
   2-Oxobutyrate + 2-Hydroxyethyl-ThPP <-> TPP + 2-Aceto-2-hydroxybutanoate  (cytosol)
   Genes: SLG_RS10255 and SLG_RS17325 and SLG_RS10245
   KEGG R04673

189. trans-Octodec-2-enoyl-ACP:NAD+ oxidoreductase (A-specific) (rxn05464_c0), EC 1.3.1.0
   NADH + H+ + trans-Octodec-2-enoyl-ACP -> NAD + Octodecanoyl-ACP  (cytosol)
   Genes: SLG_RS12545 and SLG_RS01310

190. menaquinone biosynthesis protein-related (rxn04675_c0), EC 2.5.1.64, 4.1.1.71, 4.1.3.-
   2-Oxoglutarate + H+ + Isochorismate -> CO2 + Pyruvate + SHCHC  (cytosol)

191. S-Adenosyl-L-methionine hydrolase (rxn00125_c0), EC 3.3.1.2
   H+ + 5-Methylthioadenosine + L-Homoserine -> H2O + S-Adenosyl-L-methionine  (cytosol)
   KEGG R00175

192. 4-hydroxy-benzyl-alcohol dehydrogenase (rxn12239_c0)
   NAD + 4-Hydroxy-benzylalcohol -> NADH + H+ + p-Hydroxybenzaldehyde  (cytosol)

193. rxn12008 (rxn12008_c0), EC 2.5.1.-
   Isopentenyldiphosphate + all-trans-Heptaprenyl diphosphate -> PPi + H+ + Farnesylfarnesylgeraniol  (cytosol)
   KEGG R05611

194. Adenosine 3',5'-bisphosphate 3'-phosphohydrolase (rxn00137_c0), EC 3.1.3.7
   H2O + Adenosine 3-5-bisphosphate -> Phosphate + AMP  (cytosol)
   KEGG R00188

195. peptide-methionine:thioredoxin-disulfide S-oxidoreductase (rxn07438_c0), EC 1.8.4.12
   H2O + trdox + Peptide-L-methionine <-> trdrd + Peptide-L-methionine (R)-S-oxide  (cytosol)
   Genes: SLG_RS18625 and SLG_RS00775
   KEGG R07607

196. hydrogen peroxide reductase (thioredoxin) (rxn09296_c0), EC 1.11.1.-
   H2O2 + trdrd -> 2 H2O + trdox  (cytosol)
   Genes: SLG_RS06820